Gluconeogenesis in Acinetobacter stercoris

Class: Carbohydrate biosynthesis. Proteins placed by automatic annotation (unreviewed entries).

Member: phosphoenolpyruvate carboxykinase (GTP) (EC 4.1.1.32). Genes: pckG (KPC_2593, A0A2U3N1B6)
  oxaloacetate + GTP = phosphoenolpyruvate + GDP + CO2 [RHEA:10388]
Member: pyruvate, water dikinase (EC 2.7.9.2). Genes: ppsA (KPC_1315, A0A2U3MXH3)
  pyruvate + ATP + H2O = phosphoenolpyruvate + AMP + phosphate + 2 H(+) [RHEA:11364]
Member: glucose-6-phosphate isomerase (EC 5.3.1.9). Genes: pgi (KPC_1506, A0A2U3MY07)
  alpha-D-glucose 6-phosphate = beta-D-fructose 6-phosphate [RHEA:11816]
Member: triose-phosphate isomerase (EC 5.3.1.1). Genes: tpiA (KPC_0829, A0A2U3MW51)
  D-glyceraldehyde 3-phosphate = dihydroxyacetone phosphate [RHEA:18585]
